L-arginine biosynthesis in Sphingobacterium paludis

Class: Amino-acid biosynthesis. Proteins placed by automatic annotation (unreviewed entries).

Sub-pathway: N(2)-acetyl-L-ornithine from L-glutamate
Step 2 of 4: acetylglutamate kinase (EC 2.7.2.8). Genes: argB (B0I21_104375, A0A4R7D587)
  N-acetyl-L-glutamate + ATP = N-acetyl-L-glutamyl 5-phosphate + ADP [RHEA:14629]
Step 3 of 4: N-acetyl-gamma-glutamyl-phosphate reductase (EC 1.2.1.38). Genes: argC (B0I21_104411, A0A4R7D1F9)
  N-acetyl-L-glutamate 5-semialdehyde + phosphate + NADP(+) = N-acetyl-L-glutamyl 5-phosphate + NADPH + H(+) [RHEA:21588]

Sub-pathway: carbamoyl phosphate from bicarbonate
Step 1 of 1: carbamoyl-phosphate synthase (glutamine-hydrolyzing) (EC 6.3.5.5). Genes: carA (B0I21_102590, A0A4R7D566)
  hydrogencarbonate + L-glutamine + 2 ATP + H2O = carbamoyl phosphate + L-glutamate + 2 ADP + phosphate + 2 H(+) [RHEA:18633]
  L-glutamine + H2O = L-glutamate + NH4(+) [RHEA:15889]

Sub-pathway: L-arginine from L-ornithine and carbamoyl phosphate
Step 3 of 3: argininosuccinate lyase (EC 4.3.2.1). Genes: argH (B0I21_104423, A0A4R7D3C4)
  2-(N(omega)-L-arginino)succinate = fumarate + L-arginine [RHEA:24020]

Not placed at a step:
Member: N-succinylornithine carbamoyltransferase (EC 2.1.3.11). Genes: argF' (B0I21_104374, A0A4R7D349)
  N(2)-succinyl-L-ornithine + carbamoyl phosphate = N(2)-succinyl-L-citrulline + phosphate + H(+) [RHEA:25884]
Other members. Genes: B0I21_104409 (A0A4R7D086)
